Carbohydrate-active enzymes of one genome, by CAZy family (locus or protein name [GenBank protein]).
Glycoside Hydrolases (GH) in 29 proteins; GlycosylTransferases (GT) in 33 proteins; Carbohydrate Esterases (CE) in 7 proteins; Carbohydrate-Binding Modules (CBM) in 15 proteins

GH1
  AOT13_01760 [ALF08870.1]
  AOT13_11640 [ALF10610.1]
  AOT13_15105 [ALF11232.1]
GH2
  AOT13_04125 [ALF09281.1]
GH3
  AOT13_10395 [ALF10394.1]
GH4
  AOT13_05255 [ALF09467.1]
GH13
  AOT13_07860 [ALF09925.1]
  AOT13_06350 [ALF09642.1]
  AOT13_12560 [ALF10781.1]
  AOT13_04165 [ALF09289.1]
  AOT13_06545 [ALF09677.1]
  AOT13_07025 [ALF09766.1]
GH23
  AOT13_07440 [ALF09846.1]
GH32
  AOT13_03415 [ALF09147.1]
GH36
  AOT13_15330 [ALF11266.1]
GH38
  AOT13_04160 [ALF09288.1]
GH43+CBM91
  AOT13_11555 [ALF10593.1]
GH51
  AOT13_11490 [ALF10585.1]
GH52
  AOT13_11545 [ALF10592.1]
GH73
  AOT13_01275 [ALF08782.1]
GH130
  AOT13_04105 [ALF09277.1]
GH170
  AOT13_11080 [ALF10511.1]
GH171
  AOT13_10400 [ALF10395.1]
GH176
  AOT13_07840 [ALF09921.1]
GT2
  AOT13_01435 [ALF08811.1]
  AOT13_17835 [ALF11733.1]
  AOT13_01425 [ALF08809.1]
  AOT13_14400 [ALF11105.1]
  AOT13_01255 [ALF08779.1]
  AOT13_15065 [ALF11227.1]
  AOT13_00945 [ALF08725.1]
  AOT13_04185 [ALF09291.1]
  AOT13_03440 [ALF09152.1]
  AOT13_01355 [ALF08797.1]
GT4
  AOT13_04000 (fragment) [ALF09259.1]
  AOT13_12370 [ALF10748.1]
  AOT13_15460 [ALF11289.1]
  AOT13_01420 [ALF08808.1]
  AOT13_01230 [ALF11965.1]
  AOT13_12450 [ALF10762.1]
  AOT13_01415 [ALF08807.1]
GT5
  AOT13_18710 [ALF11900.1]
GT8
  AOT13_05800 [ALF09566.1]
GT26
  AOT13_01550 [ALF08831.1]
GT28
  AOT13_04365 [ALF09321.1]
  AOT13_11655 [ALF10613.1]
  AOT13_04350 [ALF11989.1]
GT35
  AOT13_18705 [ALF11899.1]
GT51
  AOT13_18340 [ALF11830.1]
  AOT13_03540 [ALF09171.1]
  AOT13_15395 [ALF11277.1]
GT108
  AOT13_04130 [ALF09282.1]
GT119
  AOT13_08605 [ALF10061.1]
  AOT13_08400 [ALF10023.1]
  AOT13_07475 [ALF09853.1]
GT122
  AOT13_01430 [ALF08810.1]
GTnc
  AOT13_01060 [ALF08747.1]
CE4
  AOT13_13590 [ALF12083.1]
  AOT13_04355 [ALF09319.1]
  AOT13_02200 [ALF08941.1]
  AOT13_05650 [ALF09537.1]
  AOT13_09335 [ALF10199.1]
CE9
  AOT13_15935 [ALF11379.1]
CE14
  AOT13_15465 [ALF11290.1]
CBM34+GH13
  AOT13_07005 [ALF09762.1]
CBM48+GH13
  AOT13_18725 [ALF11903.1]
CBM50
  AOT13_00705 [ALF08681.1]
  AOT13_15795 [ALF11352.1]
  AOT13_17420 [ALF11653.1]
  AOT13_10890 [ALF10476.1]
  AOT13_17635 [ALF11695.1]
  AOT13_09790 [ALF10285.1]
  AOT13_09730 [ALF10274.1]
CBM50+CBM50
  AOT13_13200 [ALF10893.1]
CBM50+CBM50+CBM50+GH18
  AOT13_16565 [ALF11497.1]
CBM50+CBM50+GH18
  AOT13_02965 [ALF09068.1]
CBM68+CBM48+GH13
  AOT13_18450 [ALF11851.1]

This is Parageobacillus thermoglucosidasius DSM 2542.